Organism: Ceratophyllum demersum
Source: MapMan bin assignment (PLAZA 5.0)

Subgroup 1 (1):
CDE07G0641

Subgroup 2 (1):
CDE09G0042

Light-responsive regulatory protein (6):
CDE02G2484, CDE02G4368, CDE05G2983, CDE02G2992, CDE02G3908, CDE08G1171

MapMan bin: Photosynthesis > photophosphorylation > photosystem II > photosynthetic acclimation > acclimation factor activities
Identifier: 1.1.1.5.5
Parent bin: Photosynthesis > photophosphorylation > photosystem II > photosynthetic acclimation
Child terms with annotated genes: Photosynthesis > photophosphorylation > photosystem II > photosynthetic acclimation > acclimation factor activities > acclimation factor (MPH2) (1); Photosynthesis > photophosphorylation > photosystem II > photosynthetic acclimation > acclimation factor activities > acclimation factor (APE) (1); Photosynthesis > photophosphorylation > photosystem II > photosynthetic acclimation > acclimation factor activities > light-responsive regulatory protein (SEP) (6)
